Organism: Cedecea neteri. Proteins placed by automatic annotation (unreviewed entries).

Sub-pathway: (R)-lactate from methylglyoxal
Step 1 of 2: lactoylglutathione lyase (EC 4.4.1.5). Genes: JT31_03240 (A0A089PUH3)
  (R)-S-lactoylglutathione = methylglyoxal + glutathione [RHEA:19069]
Step 2 of 2: hydroxyacylglutathione hydrolase (EC 3.1.2.6). Genes: gloB (JT31_08230, A0A089PX18)
  an S-(2-hydroxyacyl)glutathione + H2O = a 2-hydroxy carboxylate + glutathione + H(+) [RHEA:21864]

Pathway: methylglyoxal degradation (secondary metabolite metabolism) in Cedecea neteri.
